EMBL GEMs Salinivibrio costicola subsp costicola ATCC 33508 LMG 11651: Threonine and Lysine Metabolism
Organism: Salinivibrio costicola subsp costicola ATCC 33508 LMG 11651
12 reactions and 12 genes.
The model file names no subsystems; reactions are grouped by the subsystem or pathway that their identifiers have in BiGG, VMH, KEGG or MetaCyc, so a group may be only a fragment of its pathway.

reaction | equation | compartment | EC | gene rule | PMID
ASPK: Aspartate kinase | L-Aspartate + ATP <=> 4-Phospho-L-aspartate + ADP | cytosol | 2.7.2.4 | WP_021022712.1 or WP_021024030.1 or WP_025744243.1 | -
ASAD: Aspartate-semialdehyde dehydrogenase | L-Aspartate 4-semialdehyde + NADP+ + Phosphate <=> 4-Phospho-L-aspartate + H+ + NADPH | cytosol | 1.2.1.11 | WP_021022301.1 | -
ATHRDHr: L-allo-threonine dehydrogenase | L-Allo-threonine + NADP+ <=> L-2-Amino-3-oxobutanoate + H+ + NADPH | cytosol | 1.1.1.381 | WP_025744929.1 | -
HSDy: Homoserine dehydrogenase (NADPH) | L-Homoserine + NADP+ <=> L-Aspartate 4-semialdehyde + H+ + NADPH | cytosol | 1.1.1.3 | WP_025744243.1 | -
DHDPS: Dihydrodipicolinate synthase | L-Aspartate 4-semialdehyde + Pyruvate => 2,3-Dihydrodipicolinate + H+ + 2 H2O | cytosol | - | WP_025744469.1 | -
HSK: Homoserine kinase | ATP + L-Homoserine => ADP + H+ + O-Phospho-L-homoserine | cytosol | 2.7.1.39 | WP_021022127.1 | -
THRS: Threonine synthase | H2O + O-Phospho-L-homoserine => Phosphate + L-Threonine | cytosol | 4.2.3.1 | WP_021022126.1 | -
SDPDS: Succinyl-diaminopimelate desuccinylase | H2O + N-Succinyl-LL-2,6-diaminoheptanedioate => LL-2,6-Diaminoheptanedioate + Succinate | cytosol | 3.5.1.18 | - | -
DAPE: Diaminopimelate epimerase | LL-2,6-Diaminoheptanedioate <=> Meso-2,6-Diaminoheptanedioate | cytosol | 5.1.1.7 | - | -
DAPDC: Diaminopimelate decarboxylase | Meso-2,6-Diaminoheptanedioate + H+ => CO2 + L-Lysine | cytosol | 4.1.1.20 | WP_021022160.1 | -
SDPTA: Succinyldiaminopimelate transaminase | 2-Oxoglutarate + N-Succinyl-LL-2,6-diaminoheptanedioate <=> L-Glutamate + N-Succinyl-2-L-amino-6-oxoheptanedioate | cytosol | 2.6.1.17 | WP_025744263.1 or WP_081754567.1 | -
THDPS: Tetrahydrodipicolinate succinylase | H2O + Succinyl-CoA + 2,3,4,5-Tetrahydrodipicolinate => CoA + N-Succinyl-2-L-amino-6-oxoheptanedioate | cytosol | 2.3.1.117 | WP_021022048.1 | -

Genes: WP_021022301.1, WP_021022712.1, WP_021024030.1, WP_025744243.1, WP_025744929.1, WP_021022160.1, WP_025744469.1, WP_021022127.1, WP_025744263.1, WP_081754567.1, WP_021022048.1, WP_021022126.1